EMBL GEMs Dietzia maris DSM 43672: Phosphate and sulfur
Organism: Dietzia maris DSM 43672
3 reactions and 1 gene.
The model file names no subsystems; reactions are grouped by the subsystem or pathway that their identifiers have in BiGG, VMH, KEGG or MetaCyc, so a group may be only a fragment of its pathway.

- Methanesulfonate + O2 + Flavin mononucleotide reduced → Formaldehyde + FMN + H+ + H2O + Sulfite in the cytosol. FmnRD dependent monooxygenase  methanesulfonate, encoded by WP_061917619.1.
- O2 + Flavin mononucleotide reduced + Hexanesulfonate → FMN + H+ + H2O + Sulfite + Hexanal in the cytosol. FMN dependent monooxygenase  hexanesulfonate, encoded by WP_061917619.1.
- O2 + Taurine + Flavin mononucleotide reduced → FMN + H+ + H2O + Sulfite + Aminoacetaldehyde in the cytosol. FMN dependent monooxygenase  taurine, encoded by WP_061917619.1.